Phospholipid metabolism in Mycobacterium bourgelatii

Class: Lipid metabolism. Proteins placed by automatic annotation (unreviewed entries).

Other members. Genes: pgsA3 (MBOU_18900, A0A7I9YMJ9), pgsA2 (MBOU_27320, A0A7I9YPT8)
